7,8-dihydroneopterin triphosphate biosynthesis in Streptomyces bathyalis

Class: Cofactor biosynthesis. Proteins placed by automatic annotation (unreviewed entries).

Sub-pathway: 7,8-dihydroneopterin triphosphate from GTP
Step 1 of 1: GTP cyclohydrolase I (EC 3.5.4.16). Genes: folE (G4Z16_13510, A0A7T1T6D2)
  GTP + H2O = 7,8-dihydroneopterin 3'-triphosphate + formate + H(+) [RHEA:17473]
